Organism: Legionella septentrionalis. Proteins placed by automatic annotation (unreviewed entries).

Sub-pathway: 7,8-diaminononanoate from 8-amino-7-oxononanoate (SAM route)
Step 1 of 1: adenosylmethionine--8-amino-7-oxononanoate transaminase (EC 2.6.1.62). Genes: bioA (EKM59_03645, A0A433JKU8)
  (8S)-8-amino-7-oxononanoate + S-adenosyl-L-methionine = S-adenosyl-4-methylsulfanyl-2-oxobutanoate + (7R,8S)-7,8-diammoniononanoate [RHEA:16861]

Sub-pathway: biotin from 7,8-diaminononanoate
Step 1 of 2: dethiobiotin synthase (EC 6.3.3.3). Genes: bioD (EKM59_03625, A0A433JKR8)
  (7R,8S)-7,8-diammoniononanoate + CO2 + ATP = (4R,5S)-dethiobiotin + ADP + phosphate + 3 H(+) [RHEA:15805]
Step 2 of 2: biotin synthase (EC 2.8.1.6). Genes: bioB (EKM59_03640, A0A3S0VNS7)
  (4R,5S)-dethiobiotin + (sulfur carrier)-SH + 2 reduced [2Fe-2S]-[ferredoxin] + 2 S-adenosyl-L-methionine = (sulfur carrier)-H + biotin + 2 5'-deoxyadenosine + 2 L-methionine + 2 oxidized [2Fe-2S]-[ferredoxin] [RHEA:22060]

Not placed at a step:
Member: malonyl-[acyl-carrier protein] O-methyltransferase (EC 2.1.1.197). Genes: bioC (EKM59_01395, A0A3S1CMG2)
  malonyl-[ACP] + S-adenosyl-L-methionine = malonyl-[ACP] methyl ester + S-adenosyl-L-homocysteine [RHEA:17105]

Pathway: biotin biosynthesis (cofactor biosynthesis) in Legionella septentrionalis.
